A KEGG organism pathway
Organism: eko
Projected from a reference pathway through KEGG orthologs, so not all of it need apply to this organism.

Reaction sequence 1
(1) Acetyl-CoA + Oxaloacetate <=> Citrate. Citrate + CoA <=> Acetyl-CoA + H2O + Oxaloacetate (R00351, EC 2.3.3.1). Catalysed by citrate synthase: EKO11_3159.
(2) Citrate <=> cis-Aconitate. Citrate <=> cis-Aconitate + H2O (R01325, EC 4.2.1.3). Catalysed by aconitate hydratase: EKO11_2575, EKO11_3115; aconitate hydratase 2 / 2-methylisocitrate dehydratase: EKO11_3798.
(3) cis-Aconitate <=> Isocitrate. Isocitrate <=> cis-Aconitate + H2O (R01900, EC 4.2.1.3). Catalysed by aconitate hydratase: EKO11_2575, EKO11_3115; aconitate hydratase 2 / 2-methylisocitrate dehydratase: EKO11_3798.
(4) Isocitrate => Glyoxylate. Isocitrate <=> Succinate + Glyoxylate (R00479, EC 4.1.3.1). Catalysed by isocitrate/methylisocitrate lyase: EKO11_4310.
(5) Acetyl-CoA + Glyoxylate <=> (S)-Malate. (S)-Malate + CoA <=> Acetyl-CoA + H2O + Glyoxylate (R00472, EC 2.3.3.9). Catalysed by malate synthase: EKO11_0745, EKO11_4311.
(6) (S)-Malate <=> Oxaloacetate. (S)-Malate + NAD+ <=> Oxaloacetate + NADH + H+ (R00342, EC 1.1.1.37). Catalysed by malate dehydrogenase: EKO11_0488.

Further reactions
* Acetyl-CoA => Acetoacetyl-CoA. 2 Acetyl-CoA <=> CoA + Acetoacetyl-CoA (R00238, EC 2.3.1.9). Catalysed by acetyl-CoA C-acetyltransferase: EKO11_0896.
* (R)-Methylmalonyl-CoA <=> Succinyl-CoA (R00833, EC 5.4.99.2). Catalysed by methylmalonyl-CoA mutase: EKO11_0815.
* 2-Phosphoglycolate => Glycolate. 2-Phosphoglycolate + H2O <=> Glycolate + Orthophosphate (R01334, EC 3.1.3.18). Catalysed by phosphoglycolate phosphatase: EKO11_0360.
* Glycolate + Oxygen <=> Glyoxylate + Hydrogen peroxide (R00475, EC 1.1.3.15). Catalysed by glycolate dehydrogenase FAD-linked subunit: EKO11_0741; glycolate dehydrogenase FAD-binding subunit: EKO11_0742; glycolate dehydrogenase iron-sulfur subunit: EKO11_0743.
* Hydrogen peroxide => Oxygen. 2 Hydrogen peroxide <=> Oxygen + 2 H2O (R00009, EC 1.11.1.6). Catalysed by catalase: EKO11_2043.
* Glycine => L-Serine. 5,10-Methylenetetrahydrofolate + Glycine + H2O <=> Tetrahydrofolate + L-Serine (R00945, EC 2.1.2.1). Catalysed by glycine hydroxymethyltransferase: EKO11_1182.
* Hydroxypyruvate => D-Glycerate. D-Glycerate + NAD+ <=> Hydroxypyruvate + NADH + H+ (R01388, EC 1.1.1.81). Catalysed by glyoxylate/hydroxypyruvate/2-ketogluconate reductase: EKO11_0175; glyoxylate/hydroxypyruvate reductase: EKO11_2800.
* Hydroxypyruvate => D-Glycerate. D-Glycerate + NADP+ <=> Hydroxypyruvate + NADPH + H+ (R01392, EC 1.1.1.79, 1.1.1.81). Catalysed by glyoxylate/hydroxypyruvate/2-ketogluconate reductase: EKO11_0175; glyoxylate/hydroxypyruvate reductase: EKO11_2800.
* Glycine => Ammonia. Glycine + Tetrahydrofolate + NAD+ <=> 5,10-Methylenetetrahydrofolate + Ammonia + CO2 + NADH + H+ (R01221, EC 1.4.1.27). Catalysed by glycine cleavage system P protein (glycine dehydrogenase): EKO11_0828; dihydrolipoyl dehydrogenase: EKO11_3800; glycine cleavage system T protein (aminomethyltransferase): EKO11_0826; glycine cleavage system H protein: EKO11_0827.
* Glyoxylate => 2-Hydroxy-3-oxopropanoate. 2 Glyoxylate <=> 2-Hydroxy-3-oxopropanoate + CO2 (R00013, EC 4.1.1.47). Catalysed by tartronate-semialdehyde synthase: EKO11_3339.
* Formate <=> CO2. Formate + NAD+ <=> H+ + CO2 + NADH (R00519, EC 1.17.1.9). Catalysed by formate dehydrogenase major subunit: EKO11_4462, EKO11_4463; formate dehydrogenase iron-sulfur subunit: EKO11_4464; formate dehydrogenase subunit gamma: EKO11_4465.
* Oxalyl-CoA => Formyl-CoA. Oxalyl-CoA <=> Formyl-CoA + CO2 (R01908, EC 4.1.1.8). Catalysed by oxalyl-CoA decarboxylase: EKO11_1345.
* Glycolaldehyde <=> Glycolate. Glycolaldehyde + NAD+ + H2O <=> Glycolate + NADH + H+ (R01333, EC 1.2.1.21). Catalysed by lactaldehyde dehydrogenase / glycolaldehyde dehydrogenase: EKO11_2403.
* Glycolate <=> Glyoxylate. Glycolate + NADP+ <=> Glyoxylate + NADPH + H+ (R00465, EC 1.1.1.79). Catalysed by glyoxylate/hydroxypyruvate/2-ketogluconate reductase: EKO11_0175; glyoxylate/hydroxypyruvate reductase: EKO11_2800.
* Glycolate => Glyoxylate. Glycolate + Acceptor <=> Glyoxylate + Reduced acceptor (R00476, EC 1.1.99.14). Catalysed by glycolate dehydrogenase FAD-linked subunit: EKO11_0741; glycolate dehydrogenase FAD-binding subunit: EKO11_0742; glycolate dehydrogenase iron-sulfur subunit: EKO11_0743.
* L-Glutamate => L-Glutamine. ATP + L-Glutamate + Ammonia <=> ADP + Orthophosphate + L-Glutamine (R00253, EC 6.3.1.2). Catalysed by glutamine synthetase: EKO11_4492.
* Hydroxypyruvate <=> 2-Hydroxy-3-oxopropanoate (R01394, EC 5.3.1.22). Catalysed by hydroxypyruvate isomerase: EKO11_3338.
* D-Glycerate <=> 2-Hydroxy-3-oxopropanoate. D-Glycerate + NAD+ <=> 2-Hydroxy-3-oxopropanoate + NADH + H+ (R01745, EC 1.1.1.60). Catalysed by 2-hydroxy-3-oxopropionate reductase: EKO11_3337, EKO11_0594.
* D-Glycerate <=> 2-Hydroxy-3-oxopropanoate. D-Glycerate + NADP+ <=> 2-Hydroxy-3-oxopropanoate + NADPH + H+ (R01747, EC 1.1.1.60). Catalysed by 2-hydroxy-3-oxopropionate reductase: EKO11_3337, EKO11_0594.
* D-Glycerate => 2-Phospho-D-glycerate. D-Glycerate + ATP <=> 2-Phospho-D-glycerate + ADP (R08572, EC 2.7.1.165). Catalysed by glycerate 2-kinase: EKO11_0595, EKO11_3333.
* Acetate => Acetyl-CoA. ATP + Acetate + CoA <=> AMP + Diphosphate + Acetyl-CoA (R00235, EC 6.2.1.1). Catalysed by acetyl-CoA synthetase: EKO11_4251.
* (R,R)-Tartaric acid <=> Oxaloacetate. (R,R)-Tartaric acid <=> Oxaloacetate + H2O (R00339, EC 4.2.1.32). Catalysed by L(+)-tartrate dehydratase alpha subunit: EKO11_0657; L(+)-tartrate dehydratase beta subunit: EKO11_0656.
* 4-Hydroxy-2-oxoglutarate <=> Pyruvate + Glyoxylate (R00470, EC 4.1.3.42). Catalysed by 2-dehydro-3-deoxyphosphogluconate aldolase / (4S)-4-hydroxy-2-oxoglutarate aldolase: EKO11_1920.
* N-Formylderivatives => Formate. 10-Formyltetrahydrofolate + H2O <=> Formate + Tetrahydrofolate (R00944, EC 3.5.1.10). Catalysed by formyltetrahydrofolate deformylase: EKO11_2620.
* Ethylene glycol <=> Glycolaldehyde. Ethylene glycol + NAD+ <=> Glycolaldehyde + NADH + H+ (R01781, EC 1.1.1.77). Catalysed by lactaldehyde reductase: EKO11_0969.
* meso-Tartaric acid <=> 2-Hydroxy-3-oxosuccinate. meso-Tartaric acid + NAD+ <=> 2-Hydroxy-3-oxosuccinate + NADH + H+ (R02545, EC 1.1.1.93). Catalysed by tartrate dehydrogenase/decarboxylase / D-malate dehydrogenase: EKO11_1973.
* (R,R)-Tartaric acid <=> 2-Hydroxy-3-oxosuccinate. (R,R)-Tartaric acid + NAD+ <=> 2-Hydroxy-3-oxosuccinate + NADH + H+ (R06180, EC 1.1.1.93). Catalysed by tartrate dehydrogenase/decarboxylase / D-malate dehydrogenase: EKO11_1973.

Compounds on the reference map, across all species
Oxygen; CO2; Ammonia; Pyruvate; Acetyl-CoA; L-Glutamate; 2-Oxoglutarate; Hydrogen peroxide; Acetate; Oxaloacetate; Glycine; Succinate; Glyoxylate; Formate; L-Glutamine; L-Serine; Succinyl-CoA; Propanoyl-CoA; Glycerone phosphate; Butanoyl-CoA; (S)-Malate; Citrate; Glycolate; Hydroxypyruvate; 3-Phospho-D-glycerate; Oxalate; D-Glycerate; Glycolaldehyde; Isocitrate; Oxalyl-CoA; Acetoacetyl-CoA; cis-Aconitate; meso-Tartaric acid; 2-Phospho-D-glycerate; (S)-Methylmalonyl-CoA; Formyl-CoA; Crotonoyl-CoA; Pentanoyl-CoA; (R,R)-Tartaric acid; Dihydroxyfumarate; 2-Phosphoglycolate; 4-Hydroxy-2-oxoglutarate; 2-Hydroxy-3-oxopropanoate; D-Ribulose 1,5-bisphosphate; (R)-Methylmalonyl-CoA; Ethylene glycol; Mesaconate; 3-Ethylmalate; 3-Oxalomalate; 3-Propylmalate; Formyl phosphate; 2-Hydroxy-3-oxoadipate; 2-Hydroxy-3-oxosuccinate; trans-2,3-Epoxysuccinate; (R)-3-Hydroxybutanoyl-CoA; L-threo-3-Methylaspartate; L-Malyl-CoA; L-erythro-3-Methylmalyl-CoA; 2-Methylfumaryl-CoA; N-Formylderivatives; (2S)-Ethylmalonyl-CoA; (2S)-Methylsuccinyl-CoA; (2R)-Ethylmalonyl-CoA; D-Ribulose 1-phosphate

Name of this pathway: Glyoxylate and dicarboxylate metabolism - eko
KEGG pathway eko00630
Class: Metabolism > Carbohydrate metabolism

Modules complete in this genome
* Glyoxylate cycle (M00012)
* Glycine cleavage system (M00621)

Related pathways
* Glycolysis / Gluconeogenesis; Citrate cycle (TCA cycle); Pentose phosphate pathway; Ascorbate and aldarate metabolism; Fatty acid degradation; Purine metabolism; Alanine, aspartate and glutamate metabolism; Glycine, serine and threonine metabolism; Pyruvate metabolism; Vitamin B6 metabolism; Nitrogen metabolism
